AGORA2 Bifidobacterium coryneforme Bma6: Vitamin B6 metabolism
Organism: Bifidobacterium coryneforme Bma6
6 reactions and 3 genes.

reaction | equation | compartment | EC | gene rule | PMID
4HTHRS: 4-Hydroxy-L-threonine synthase | H2O + O-Phospho-4-hydroxy-L-threonine -> 4-Hydroxy-L-threonine + phosphate | cytosol | 4.2.3.1 | Bifidobacterium_coryneforme_Bma6__.RAST.CDS.589 | -
E4PD: Erythrose 4-phosphate dehydrogenase | D-Erythrose 4-phosphate + H2O + NAD+ <-> 4-Phospho-D-erythronate + 2 H+ + NADH | cytosol | 1.2.1.72 | Bifidobacterium_coryneforme_Bma6__.RAST.CDS.488 | -
PLPS: Pyridoxine biosynthesis glutamine amidotransferase | Glyceraldehyde 3-phosphate + L-glutamine + D-ribulose 5-phosphate(2-) -> L-glutamate + 3 H2O + H+ + phosphate + Pyridoxal 5-phosphate | cytosol | 2.4.2.- | - | -
PYDAMK: Pyridoxamine Kinase | ATP + Pyridoxamine -> ADP + H+ + Pyridoxamine 5-phosphate | cytosol | 2.7.1.35 | Bifidobacterium_coryneforme_Bma6__.RAST.CDS.830 | -
PYDXK: Pyridoxal Kinase | ATP + Pyridoxal -> ADP + H+ + Pyridoxal 5-phosphate | cytosol | 2.7.1.35 | Bifidobacterium_coryneforme_Bma6__.RAST.CDS.830 | -
PYDXNK: Pyridoxine Kinase | ATP + Pyridoxine -> ADP + H+ + Pyridoxine 5-phosphate | cytosol | 2.7.1.35 | Bifidobacterium_coryneforme_Bma6__.RAST.CDS.830 | -

Genes: Bifidobacterium_coryneforme_Bma6__.RAST.CDS.589, Bifidobacterium_coryneforme_Bma6__.RAST.CDS.488, Bifidobacterium_coryneforme_Bma6__.RAST.CDS.830